Pathway: Flagellar assembly - Litorivicinus lipolyticus
KEGG pathway llp02040
Organism: Litorivicinus lipolyticus (Prokaryotes > Bacteria > other Gammaproteobacteria > Litorivicinus)
Genes are placed on KEGG's reference pathway by orthology. The organism may not use every step.
Class: Cellular Processes > Cell motility

## Genes
  fliE (GH975_06430): flagellar hook-basal body complex protein FliE [K02408]
  fliF (GH975_06435): flagellar M-ring protein FliF [K02409]
  fliG (GH975_06440): flagellar motor switch protein FliG [K02410]
  GH975_06445: hypothetical protein [K02411]
  GH975_06450: FliI/YscN family ATPase [K02412; EC 7.4.2.8]
  GH975_06455: hypothetical protein [K02413]
  GH975_06530: hypothetical protein [K02414]
  GH975_06535: hypothetical protein [K02415]
  fliM (GH975_06540): flagellar motor switch protein FliM [K02416]
  fliN (GH975_06545): flagellar motor switch protein FliN [K02417]
  fliO (GH975_06550): flagellar biosynthetic protein FliO [K02418]
  fliP (GH975_06555): flagellar type III secretion system pore protein FliP [K02419]
  fliQ (GH975_06560): flagellar biosynthesis protein FliQ [K02420]
  fliR (GH975_06565): flagellar biosynthetic protein FliR [K02421]
  flhA (GH975_06575): flagellar biosynthesis protein FlhA [K02400]
  flhB (GH975_06570): flagellar biosynthesis protein FlhB [K02401]
  flgA (GH975_06305): flagellar basal body P-ring formation protein FlgA [K02386]
  flgB (GH975_06315): flagellar basal body rod protein FlgB [K02387]
  flgC (GH975_06320): flagellar basal body rod protein FlgC [K02388]
  GH975_06325: flagellar biosynthesis protein FlgD [K02389]
  GH975_06330: flagellar hook-basal body complex protein [K02390]
  GH975_06335: flagellar hook-basal body complex protein [K02391]
  flgG (GH975_06340): flagellar basal-body rod protein FlgG [K02392]
  flgH (GH975_06345): flagellar basal body L-ring protein FlgH [K02393]
  flgI (GH975_06350): flagellar basal body P-ring protein FlgI [K02394]
  flgJ (GH975_06355): flagellar assembly peptidoglycan hydrolase FlgJ [K02395]
  flgK (GH975_06360): flagellar hook-associated protein FlgK [K02396]
  flgL (GH975_06365): flagellar hook-associated protein 3 [K02397]
  GH975_04115: OmpA family protein [K21218]
  GH975_06370: flagellin FliC [K02406]
  GH975_06375: flagellin FliC [K02406]
  GH975_06380: flagellin FliC [K02406]
  GH975_06385: flagellin [K02406]
  GH975_06390: flagellin FliC [K02406]
  fliD (GH975_06400): flagellar filament capping protein FliD [K02407]
  fliS (GH975_06405): flagellar export chaperone FliS [K02422]
  pomA (GH975_02155): flagellar motor protein PomA [K02556]
  GH975_02160: OmpA family protein [K02557]
  flgM (GH975_06215): flagellar biosynthesis anti-sigma factor FlgM [K02398]
  flgM (GH975_06300): flagellar biosynthesis anti-sigma factor FlgM [K02398]
  GH975_06295: hypothetical protein [K02399]
  rpoD (GH975_11310): RNA polymerase sigma factor RpoD [K03086]
  GH975_06415: AAA domain-containing protein [K10941]
  GH975_10545: RNA polymerase factor sigma-54 [K03092]
  GH975_06425: response regulator [K10943]
  GH975_06590: FliA/WhiG family RNA polymerase sigma factor [K02405]
